Organism: Glycine max
Source: MapMan bin assignment (PLAZA 5.0)

Genes assigned to this bin (1):
- LOC100777934 (DNA polymerase zeta catalytic subunit)

MapMan bin: DNA damage response > DNA repair polymerase activities > DNA polymerase zeta heterodimer > catalytic subunit REV3
Identifier: 14.2.6.1
Parent bin: DNA damage response > DNA repair polymerase activities > DNA polymerase zeta heterodimer
